Organism: Bifiguratus adelaidae. Proteins placed by automatic annotation (unreviewed entries).

Member: glutathione gamma-glutamate hydrolase (EC 3.4.19.13); gamma-glutamyltransferase (EC 2.3.2.2). Genes: BZG36_01253 (A0A261Y5Q3)
  glutathione + H2O = L-cysteinylglycine + L-glutamate [RHEA:28807]
  an S-substituted glutathione + H2O = an S-substituted L-cysteinylglycine + L-glutamate [RHEA:59468]
  an N-terminal (5-L-glutamyl)-[peptide] + an alpha-amino acid = 5-L-glutamyl amino acid + an N-terminal L-alpha-aminoacyl-[peptide] [RHEA:23904]

Pathway: glutathione metabolism (sulfur metabolism) in Bifiguratus adelaidae.
